Trehalose biosynthesis in Streptomyces marincola

Class: Glycan biosynthesis. Proteins placed by automatic annotation (unreviewed entries).

Member: trehalose-phosphatase (EC 3.1.3.12). Genes: CAG99_15560 (A0A1W7D5M0)
  alpha,alpha-trehalose 6-phosphate + H2O = alpha,alpha-trehalose + phosphate [RHEA:23420]
Other members. Genes: CAG99_03520 (A0A1W7CTF6)
